Organism: Aquicoccus porphyridii. Proteins placed by automatic annotation (unreviewed entries).

Sub-pathway: succinyl-CoA from propanoyl-CoA
Step 1 of 3: propionyl-CoA carboxylase (EC 6.4.1.3). Genes: FLO80_00940 (A0A5A9ZTT4)
  propanoyl-CoA + hydrogencarbonate + ATP = (S)-methylmalonyl-CoA + ADP + phosphate + H(+) [RHEA:23720]

Pathway: propanoyl-CoA degradation (metabolic intermediate metabolism) in Aquicoccus porphyridii.
